A KEGG organism pathway
Organism: Aeoliella mucimassa (Prokaryotes > Bacteria > Planctomycetota > Aeoliella)
Projected from a reference pathway through KEGG orthologs, so not all of it need apply to this organism.
Only part of this genome's gene assignments is listed here.

Reaction sequence 1
1. beta-D-Glucose 6-phosphate => D-Glucono-1,5-lactone 6-phosphate. beta-D-Glucose 6-phosphate + NADP+ <=> D-Glucono-1,5-lactone 6-phosphate + NADPH + H+ (R02736, EC 1.1.1.363, 1.1.1.49). Catalysed by glucose-6-phosphate 1-dehydrogenase: zwf (Pan181_25340). Alternatively: beta-D-Glucose 6-phosphate + NAD+ <=> D-Glucono-1,5-lactone 6-phosphate + NADH + H+ (R10907, EC 1.1.1.363). Catalysed by glucose-6-phosphate 1-dehydrogenase: zwf.
2. D-Glucono-1,5-lactone 6-phosphate => 6-Phospho-D-gluconate. D-Glucono-1,5-lactone 6-phosphate + H2O <=> 6-Phospho-D-gluconate (R02035, EC 3.1.1.31). Catalysed by 6-phosphogluconolactonase: pgl (Pan181_31260).
3. 6-Phospho-D-gluconate => D-Ribulose 5-phosphate. 6-Phospho-D-gluconate + NADP+ <=> D-Ribulose 5-phosphate + CO2 + NADPH + H+ (R01528, EC 1.1.1.44). Catalysed by 6-phosphogluconate dehydrogenase: gndA (Pan181_25310). Alternatively: 6-Phospho-D-gluconate + NAD+ <=> D-Ribulose 5-phosphate + CO2 + NADH + H+ (R10221, EC 1.1.1.343). Catalysed by 6-phosphogluconate dehydrogenase: gndA.
4. D-Ribulose 5-phosphate <=> D-Xylulose 5-phosphate (R01529, EC 5.1.3.1). Catalysed by ribulose-phosphate 3-epimerase: rpe (Pan181_02470).
5. From the product of step 3: D-Ribulose 5-phosphate <=> D-Ribose 5-phosphate. D-Ribose 5-phosphate <=> D-Ribulose 5-phosphate (R01056, EC 5.3.1.6). Catalysed by ribose 5-phosphate isomerase B: rpiB (Pan181_39330).
6. D-Ribose 5-phosphate + D-Xylulose 5-phosphate <=> Sedoheptulose 7-phosphate + D-Glyceraldehyde 3-phosphate. Sedoheptulose 7-phosphate + D-Glyceraldehyde 3-phosphate <=> D-Ribose 5-phosphate + D-Xylulose 5-phosphate (R01641, EC 2.2.1.1). Catalysed by transketolase: dxs_2 (Pan181_15300), tktA (Pan181_15310), tkt (Pan181_26870).
7. Sedoheptulose 7-phosphate + D-Glyceraldehyde 3-phosphate <=> D-Erythrose 4-phosphate + D-Fructose 6-phosphate (R08575, EC 2.2.1.2). Catalysed by transaldolase: tal_2 (Pan181_38400).
8. D-Erythrose 4-phosphate + D-Xylulose 5-phosphate <=> D-Fructose 6-phosphate + D-Glyceraldehyde 3-phosphate. D-Fructose 6-phosphate + D-Glyceraldehyde 3-phosphate <=> D-Erythrose 4-phosphate + D-Xylulose 5-phosphate (R01067, EC 2.2.1.1). Catalysed by transketolase: dxs_2, tktA, tkt.
9. D-Fructose 6-phosphate <=> alpha-D-Glucose 6-phosphate. alpha-D-Glucose 6-phosphate <=> D-Fructose 6-phosphate (R13199, EC 5.3.1.9). Catalysed by glucose-6-phosphate isomerase: pgi (Pan181_22020).
10. alpha-D-Glucose 6-phosphate <=> beta-D-Glucose 6-phosphate (R02739, EC 5.3.1.9). Catalysed by glucose-6-phosphate isomerase: pgi.

Reaction sequence 2 (genes listed for only part of it)
1. D-Ribulose 5-phosphate + Formaldehyde <=> D-arabino-Hex-3-ulose 6-phosphate. Reaction R05338.
2. D-arabino-Hex-3-ulose 6-phosphate <=> D-Fructose 6-phosphate. Reaction R05339.
3. D-Fructose 6-phosphate => D-Fructose 1,6-bisphosphate. ATP + D-Fructose 6-phosphate <=> ADP + D-Fructose 1,6-bisphosphate (R00756, EC 2.7.1.11). Catalysed by 6-phosphofructokinase 1: pfkA_3 (Pan181_53110); ATP-dependent phosphofructokinase / diphosphate-dependent phosphofructokinase: pfkA_1 (Pan181_25470), pfkA_2 (Pan181_40720), pfkA1 (Pan181_43710).
4. D-Fructose 1,6-bisphosphate <=> D-Glyceraldehyde 3-phosphate. D-Fructose 1,6-bisphosphate <=> Glycerone phosphate + D-Glyceraldehyde 3-phosphate (R01068, EC 4.1.2.13). Catalysed by fructose-bisphosphate aldolase, class II: fda (Pan181_44540).

Further reactions
  2-Dehydro-3-deoxy-6-phospho-D-gluconate <=> D-Glyceraldehyde 3-phosphate + Pyruvate (R05605, EC 4.1.2.14). Catalysed by 2-dehydro-3-deoxyphosphogluconate aldolase / (4S)-4-hydroxy-2-oxoglutarate aldolase: eda (Pan181_09790).
  D-Ribose 5-phosphate <=> 5-Phospho-alpha-D-ribose 1-diphosphate. ATP + D-Ribose 5-phosphate <=> AMP + 5-Phospho-alpha-D-ribose 1-diphosphate (R01049, EC 2.7.6.1). Catalysed by ribose-phosphate pyrophosphokinase: prs (Pan181_39920).
  2-Dehydro-3-deoxy-D-gluconate => 2-Dehydro-3-deoxy-6-phospho-D-gluconate. ATP + 2-Dehydro-3-deoxy-D-gluconate <=> ADP + 2-Dehydro-3-deoxy-6-phospho-D-gluconate (R01541, EC 2.7.1.45). Catalysed by 2-dehydro-3-deoxygluconokinase: kdgK_1 (Pan181_09800), kdgK_2 (Pan181_25290).
  D-Fructose 6-phosphate <=> D-Fructose 1,6-bisphosphate. Diphosphate + D-Fructose 6-phosphate <=> Orthophosphate + D-Fructose 1,6-bisphosphate (R00764, EC 2.7.1.90). Catalysed by ATP-dependent phosphofructokinase / diphosphate-dependent phosphofructokinase: pfkA_1, pfkA_2, pfkA1.
  D-Fructose 1,6-bisphosphate => D-Fructose 6-phosphate. D-Fructose 1,6-bisphosphate + H2O <=> D-Fructose 6-phosphate + Orthophosphate (R00762, EC 3.1.3.11). Catalysed by fructose-1,6-bisphosphatase I: fbp (Pan181_30410).
  alpha-D-Glucose 6-phosphate <=> beta-D-Fructose 6-phosphate (R02740, EC 5.3.1.9). Catalysed by glucose-6-phosphate isomerase: pgi.
  D-Glycerate => 2-Phospho-D-glycerate. D-Glycerate + ATP <=> 2-Phospho-D-glycerate + ADP (R08572, EC 2.7.1.165). Catalysed by glycerate 2-kinase: ttuD (Pan181_39340).
  D-Glucono-1,5-lactone => D-Gluconic acid. D-Glucono-1,5-lactone + H2O <=> D-Gluconic acid (R01519, EC 3.1.1.17). Catalysed by gluconolactonase: gnl (Pan181_52280).
  alpha-D-Ribose 1-phosphate <=> D-Ribose 5-phosphate (R01057, EC 5.4.2.2). Catalysed by phosphoglucomutase: pgcA (Pan181_43190).
  2-Deoxy-D-ribose 5-phosphate <=> D-Glyceraldehyde 3-phosphate. 2-Deoxy-D-ribose 5-phosphate <=> D-Glyceraldehyde 3-phosphate + Acetaldehyde (R01066, EC 4.1.2.4). Catalysed by deoxyribose-phosphate aldolase: deoC1 (Pan181_11300).

Name of this pathway: Pentose phosphate pathway - Aeoliella mucimassa
KEGG pathway amuc00030
Class: Metabolism > Carbohydrate metabolism

The pentose phosphate pathway is a process of glucose turnover that produces NADPH as reducing equivalents and pentoses as essential parts of nucleotides. There are two different phases in the pathway. One is irreversible oxidative phase in which glucose-6P is converted to ribulose-5P by oxidative decarboxylation, and NADPH is generated. The other is reversible non-oxidative phase in which phosphorylated sugars are interconverted to generate xylulose-5P, ribulose-5P, and ribose-5P. Phosphoribosyl pyrophosphate (PRPP) formed from ribose-5P is an activated compound used in the biosynthesis of histidine and purine/pyrimidine nucleotides. This pathway map also shows the Entner-Doudoroff pathway where 6-P-gluconate is dehydrated and then cleaved into pyruvate and glyceraldehyde-3P.

Modules complete in this genome
  Pentose phosphate pathway (Pentose phosphate cycle) (M00004)
  PRPP biosynthesis, ribose-5P => PRPP (M00005)
  Pentose phosphate pathway, oxidative phase, glucose-6P => ribulose-5P (M00006)
  Pentose phosphate pathway, non-oxidative phase, fructose-6P => ribose-5P (M00007)
